Organism: Actinomadura graeca 32-07, genome GCF_019175365.1 (Actinomycetota); 8 of 12 orthologous groups of one pathway present.

- ribA, GTP cyclohydrolase II (COG0807; EC 3.5.4.25): AGRA3207_RS06750 (WP_231333687.1, 214 aa), AGRA3207_RS34285 (WP_273699967.1, 410 aa)
  GTP + 4 H2O = 2,5-diamino-6-hydroxy-4-(5-phosphoribosylamino)-pyrimidine + formate + 2 phosphate + 3 H(+)
- ArfB, 2-amino-5-formylamino-6-ribosylaminopyrimidin-4-one 5'-monophosphate deformylase (COG1402; EC 3.5.1.102): AGRA3207_RS06715 (WP_231333680.1, 228 aa), AGRA3207_RS17905 (WP_231335818.1, 257 aa)
  2-amino-5-formylamino-6-(5-phospho-D-ribosylamino)pyrimidin-4(3H)-one + H2O = 2,5-diamino-6-(1-D-ribosylamino)pyrimidin-4(3H)-one 5'-phosphate + formate + H(+)
- RibD1, Diaminohydroxyphosphoribosylaminopyrimidine deaminase (COG0117; EC 3.5.4.26): AGRA3207_RS05985 (WP_231333547.1, 148 aa)
  2,5-diamino-6-hydroxy-4-(5-phosphoribosylamino)-pyrimidine + H2O + H(+) = 5-amino-6-(5-phospho-D-ribosylamino)uracil + NH4(+)
- RibD2, 5-amino-6-(5-phosphoribosylamino)uracil reductase (COG1985; EC 1.1.1.193): AGRA3207_RS05980 (WP_231333546.1, 228 aa), AGRA3207_RS06380 (WP_231333617.1, 246 aa), AGRA3207_RS06385 (WP_231333618.1, 255 aa)
  5-amino-6-(5-phospho-D-ribitylamino)uracil + NADP(+) = 5-amino-6-(5-phospho-D-ribosylamino)uracil + NADPH + H(+)
- RibB, 3,4-dihydroxy-2-butanone 4-phosphate synthase (COG0108; EC 4.1.99.12): AGRA3207_RS34285 (WP_273699967.1, 410 aa)
  D-ribulose 5-phosphate = (2S)-2-hydroxy-3-oxobutyl phosphate + formate + H(+)
- RibE, 6,7-dimethyl-8-ribityllumazine synthase (COG0054; EC 2.5.1.78): AGRA3207_RS34290 (WP_231331341.1, 170 aa)
  (2S)-2-hydroxy-3-oxobutyl phosphate + 5-amino-6-(D-ribitylamino)uracil = 6,7-dimethyl-8-(1-D-ribityl)lumazine + phosphate + 2 H2O + H(+)
- RibC, Riboflavin synthase (COG0307; EC 2.5.1.9): AGRA3207_RS34275 (WP_231331337.1, 197 aa)
  2 6,7-dimethyl-8-(1-D-ribityl)lumazine + H(+) = 5-amino-6-(D-ribitylamino)uracil + riboflavin
- RibF1, FAD synthase (COG0196; EC 2.7.7.2): AGRA3207_RS32155 (WP_231336460.1, 316 aa)
  FMN + ATP + H(+) = FAD + diphosphate
Not found in this genome: gch3 (COG2429), RibCA (COG1731), RifK (COG1339), RibL (COG0615)

Pathway or system: Riboflavin/FAD biosynthesis.
